# Streptomycin biosynthesis - Streptomyces kanamyceticus
KEGG pathway ska00521
Organism: Streptomyces kanamyceticus (Prokaryotes > Bacteria > Actinomycetota > Streptomyces)
Derived from the reference map by orthology, which does not show that the pathway is active here.
Class: Metabolism > Biosynthesis of other secondary metabolites

dTDP-L-Rha biosynthesis, Glc-1P => dTDP-L-Rha (module M00793, partly present)
1) D-Glucose 1-phosphate => dTDP-glucose. dTTP + D-Glucose 1-phosphate <=> Diphosphate + dTDP-glucose (R02328, EC 2.7.7.24). Catalysed by glucose-1-phosphate thymidylyltransferase: CP970_30910, rfbA (CP970_39855).
2) dTDP-glucose => dTDP-4-oxo-6-deoxy-D-glucose. dTDP-glucose <=> dTDP-4-oxo-6-deoxy-D-glucose + H2O (R06513, EC 4.2.1.46). Catalysed by dTDP-glucose 4,6-dehydratase: rfbB (CP970_30915), rfbB (CP970_39845).
3) dTDP-4-oxo-6-deoxy-D-glucose <=> dTDP-4-dehydro-beta-L-rhamnose (R06514, EC 5.1.3.13). Catalysed by dTDP-4-dehydrorhamnose 3,5-epimerase: rfbC (CP970_42185).
4) dTDP-4-dehydro-beta-L-rhamnose => dTDP-L-rhamnose. Reaction R02777. No gene is listed for this step.

Further reactions
* Streptomycin 6-phosphate => Streptomycin. Streptomycin 6-phosphate + H2O <=> Streptomycin + Orthophosphate (R02228, EC 3.1.3.39). Catalysed by streptomycin-6-phosphatase: CP970_20650.
* D-Glucose 6-phosphate <=> 1D-myo-Inositol 3-phosphate (R07324, EC 5.5.1.4). Catalysed by myo-inositol-1-phosphate synthase: CP970_05440, CP970_21515.
* 1D-myo-Inositol 3-phosphate => myo-Inositol. 1D-myo-Inositol 3-phosphate + H2O <=> myo-Inositol + Orthophosphate (R01187, EC 3.1.3.25). Catalysed by myo-inositol-1(or 4)-monophosphatase: CP970_10970.
* myo-Inositol => 2,4,6/3,5-Pentahydroxycyclohexanone. myo-Inositol + NAD+ <=> 2,4,6/3,5-Pentahydroxycyclohexanone + NADH + H+ (R01183, EC 1.1.1.18). Catalysed by myo-inositol 2-dehydrogenase / D-chiro-inositol 1-dehydrogenase: CP970_00565, CP970_07860.
* D-Glucose => D-Glucose 6-phosphate. ATP + D-Glucose <=> ADP + D-Glucose 6-phosphate (R00299, EC 2.7.1.2). Catalysed by glucokinase: CP970_07830, CP970_23885, CP970_32025, CP970_38525.
